# Vitamin B6 metabolism - Terribacillus sp. DMT04
KEGG pathway taid00750
Organism: Terribacillus sp. DMT04 (Prokaryotes > Bacteria > Bacilli > Terribacillus)
Projected from a reference pathway through KEGG orthologs, so not all of it need apply to this organism.
Class: Metabolism > Metabolism of cofactors and vitamins

Reactions:
* D-Ribose 5-phosphate + D-Glyceraldehyde 3-phosphate + L-Glutamine => Pyridoxal phosphate. D-Ribose 5-phosphate + D-Glyceraldehyde 3-phosphate + L-Glutamine <=> Pyridoxal phosphate + L-Glutamate + 3 H2O + Orthophosphate (R10089, EC 4.3.3.6). Catalysed by pyridoxal 5'-phosphate synthase pdxS subunit: pdxS (KS242_05150); pyridoxal 5'-phosphate synthase pdxT subunit: pdxT (KS242_05155).
* O-Phospho-4-hydroxy-L-threonine => 4-Hydroxy-L-threonine. O-Phospho-4-hydroxy-L-threonine + H2O <=> 4-Hydroxy-L-threonine + Orthophosphate (R05086, EC 4.2.3.1). Catalysed by threonine synthase: thrC (KS242_12350).
* Pyridoxal => Pyridoxal phosphate. ATP + Pyridoxal <=> ADP + Pyridoxal phosphate (R00174, EC 2.7.1.35). Catalysed by pyridoxine kinase: pdxK (KS242_14650).
* Pyridoxine => Pyridoxine phosphate. ATP + Pyridoxine <=> ADP + Pyridoxine phosphate (R01909, EC 2.7.1.35). Catalysed by pyridoxine kinase: pdxK.
* Pyridoxamine => Pyridoxamine phosphate. ATP + Pyridoxamine <=> ADP + Pyridoxamine phosphate (R02493, EC 2.7.1.35). Catalysed by pyridoxine kinase: pdxK.

Modules complete in this genome:
* Pyridoxal phosphate biosynthesis, R5P + glyceraldehyde-3P + glutamine => pyridoxal-P (M00916)
